LOC105050485 targets
Elaeis guineensis, PlantRegMap

Product: squamosa promoter-binding-like protein 17
Method: promoter scan with the factor's binding motif, no further support

Genes with the motif in their promoter (152):
LOC105057580, LOC105044874, LOC105039405, LOC105058093, LOC105060632, LOC105045242, LOC105061399, LOC105060707, LOC105041672, LOC105033088, LOC105047803, LOC105034320, LOC105059688, LOC105059094, LOC105032462, LOC105039033, LOC105052976, LOC105058857, LOC105040876, LOC105059222, LOC105041166, LOC105047570, LOC105045382, LOC105036465, LOC105037347,
LOC105057783, LOC105050163, LOC105043811, LOC105051708, LOC105034771, LOC105059656, LOC105042471, LOC105059106, LOC105041538, LOC105055996, LOC105058644, LOC105049844, LOC105052826, LOC105033776, LOC105039947, LOC105053095, LOC105050373, LOC105055799, LOC105039253, LOC105037781, LOC105051283, LOC105033008, LOC105052092, LOC105049287, LOC105051573,
LOC105039447, LOC105041594, LOC105039589, LOC105036993, TRNAT-UGU, LOC105046511, LOC105052110, LOC105058404, LOC105036063, LOC105046747, LOC105047038, LOC105036117, LOC105054411, LOC105037497, LOC105055624, LOC105050155, LOC105052184, LOC105044657, LOC105039369, LOC105047752, LOC105057371, LOC105058477, LOC105047032, LOC105050412, LOC105041367,
LOC105046994, LOC105055261, LOC105052496, LOC105033130, LOC105043229, LOC105059160, LOC105039573, LOC105058292, LOC105058895, LOC105032840, LOC105038943, LOC105046862, LOC105033043, LOC105036169, LOC105056671, LOC105045317, LOC105050600, rps8, LOC105041724, LOC105043154, LOC105059822, LOC105047622, LOC105055185, LOC105047178, LOC105054908,
LOC105043976, LOC105044275, LOC105058588, LOC105050567, LOC105052908, LOC105035785, LOC105049191, LOC105049969, LOC105043145, LOC105032513, LOC105055493, LOC105042098, LOC105044389, LOC105040571, LOC105059741, LOC105060410, LOC105056302, LOC105049432, LOC105040376, LOC105053878, LOC105050902, LOC105050198, LOC105032764, LOC105045420, LOC105057503,
LOC105057756, LOC105055438, LOC105041405, LOC105035139, LOC105051476, LOC105034321, LOC105052651, LOC105057714, LOC105042291, LOC105055792, LOC105036645, LOC105035691, TRNAL-CAA, LOC105056413, LOC105044041, LOC105053088, LOC105057988, LOC105046575, LOC105041618, LOC105049857, LOC105039399, LOC105057329, LOC105057860, LOC105058155, LOC105060979,
LOC105042916, LOC105041848
